phaeogem Pylaiella littoralis: NAD(P)/NADPH interconversion
Organism: Pylaiella littoralis
4 reactions and 45 genes.

1. ATP:NAD+ 2'-phosphotransferase (NAD-KIN-RXN)
   NAD+ + ATP -> H+ + NADP+ + ADP  (cytosol)
   Genes: (P_littoralis_Contig9_85_3) or (P_littoralis_Contig13_165_1 and P_littoralis_Contig95_100_3) or (P_littoralis_Contig13_165_1) or (P_littoralis_Contig255_19_1) or (P_littoralis_Contig95_100_3) or (P_littoralis_Contig58_142_2 and P_littoralis_Contig58_143_1) or (P_littoralis_Contig194_27_1) or (P_littoralis_Contig12_91_3) or (P_littoralis_Contig916_20_4) or (P_littoralis_Contig206_14_2) or (P_littoralis_Contig130_27_1)

2. NADH dehydrogenase (ubiquinone-8 ) (NADH-DEHYDROG-A-RXN)
   NADH [cytosol] + a ubiquinone [cytosol] + 5 H+ [cytosol] <-> 4 H+ [extracellular] + NAD+ [cytosol] + a ubiquinol [cytosol]
   Genes: (P_littoralis_Contig45_174_2) or (P_littoralis_Contig52_150_1) or (P_littoralis_Contig221_47_1) or (P_littoralis_Contig226_23_1) or (P_littoralis_Contig46_130_3) or (P_littoralis_Contig55_102_4) or (P_littoralis_Contig46_184_2) or (P_littoralis_Contig95_98_2) or (P_littoralis_Contig526_64_1) or (P_littoralis_Contig225_12_1) or (P_littoralis_Contig285_73_1) or (P_littoralis_Contig407_45_1) or (P_littoralis_Contig43_59_4) or (P_littoralis_Contig3_186_2) or (P_littoralis_Contig1027_4_1) or (P_littoralis_Contig174_78_2) or (P_littoralis_Contig35_214_3) or (P_littoralis_Contig433_21_1) or (P_littoralis_Contig145_63_1) or (P_littoralis_Contig56_98_2) or (P_littoralis_Contig50_60_2) or (P_littoralis_Contig1582_5_1) or (P_littoralis_Contig1582_3_1) or (P_littoralis_Contig618_22_1) or (P_littoralis_Contig1582_4_1) or (P_littoralis_Contig1582_1_1) or (P_littoralis_Contig87_193_5) or (P_littoralis_Contig480_16_1) or (P_littoralis_Contig343_39_1)

3. NADH kinase (NADH-KINASE-RXN)
   NADH + ATP -> H+ + NADPH + ADP  (cytosol)
   Genes: (P_littoralis_Contig255_19_1) or (P_littoralis_Contig13_165_1)

4. NADPH:NAD+ oxidoreductase (B-specific) (PYRNUTRANSHYDROGEN-RXN)
   NAD+ + NADPH <-> NADH + NADP+  (cytosol)
   Genes: (P_littoralis_Contig35_149_1) or (P_littoralis_Contig76_194_1) or (P_littoralis_Contig332_42_2) or (P_littoralis_Contig340_13_4) or (P_littoralis_Contig57_172_1)

Genes: P_littoralis_Contig9_85_3, P_littoralis_Contig13_165_1, P_littoralis_Contig95_100_3, P_littoralis_Contig255_19_1, P_littoralis_Contig58_142_2, P_littoralis_Contig58_143_1, P_littoralis_Contig194_27_1, P_littoralis_Contig12_91_3, P_littoralis_Contig916_20_4, P_littoralis_Contig206_14_2, P_littoralis_Contig130_27_1, P_littoralis_Contig45_174_2, P_littoralis_Contig52_150_1, P_littoralis_Contig221_47_1, P_littoralis_Contig226_23_1, P_littoralis_Contig46_130_3, P_littoralis_Contig55_102_4, P_littoralis_Contig46_184_2, P_littoralis_Contig95_98_2, P_littoralis_Contig526_64_1, P_littoralis_Contig225_12_1, P_littoralis_Contig285_73_1, P_littoralis_Contig407_45_1, P_littoralis_Contig43_59_4, P_littoralis_Contig3_186_2, P_littoralis_Contig1027_4_1, P_littoralis_Contig174_78_2, P_littoralis_Contig35_214_3, P_littoralis_Contig433_21_1, P_littoralis_Contig145_63_1, P_littoralis_Contig56_98_2, P_littoralis_Contig50_60_2, P_littoralis_Contig1582_5_1, P_littoralis_Contig1582_3_1, P_littoralis_Contig618_22_1, P_littoralis_Contig1582_4_1, P_littoralis_Contig1582_1_1, P_littoralis_Contig87_193_5, P_littoralis_Contig480_16_1, P_littoralis_Contig343_39_1, P_littoralis_Contig35_149_1, P_littoralis_Contig76_194_1, P_littoralis_Contig332_42_2, P_littoralis_Contig340_13_4, P_littoralis_Contig57_172_1